Protein homeostasis > ubiquitin-proteasome system > membrane-associated protein degradation > inner nuclear membrane-associated protein degradation (INMAD) > substrate-to-CDC48 bridging factor (PUX3/4/5)
Calamus simplicifolius, MapMan bin assignment (PLAZA 5.0)

Identifier: 19.2.4.5.1
Parent bin: Protein homeostasis > ubiquitin-proteasome system > membrane-associated protein degradation > inner nuclear membrane-associated protein degradation (INMAD)

Genes assigned to this bin (1):
- CALSI_Maker00020136
